L-tyrosine biosynthesis III

Organism: Solanum tuberosum
Source: PotatoCyc table of 20230103 (computationally predicted pathway/genome database)

Steps:
1. chorismate => prephenate (EC 5.4.99.5; CHORISMATEMUT-RXN)
   enzyme: chorismate mutase, encoded by Soltu.DM.02G031330, Soltu.DM.11G010000
2. prephenate + L-aspartate <=> L-arogenate + oxaloacetate (EC 2.6.1.78; PREPHENATE-ASP-TRANSAMINE-RXN)
   no enzyme is linked to this step in the database
3. prephenate + L-glutamate <=> L-arogenate + 2-oxoglutarate (EC 2.6.1.79; PREPHENATE-TRANSAMINE-RXN)
   no enzyme is linked to this step in the database
   follows step 1
4. L-arogenate + NAD+ => L-tyrosine + CO2 + NADH (EC 1.3.1.43; CYCLOHEXADIENYL-DEHYDROGENASE-RXN)
   enzyme: arogenate dehydrogenase, encoded by Soltu.DM.09G001000
   follows step 2

Genes (3): Soltu.DM.02G031330, Soltu.DM.11G010000, Soltu.DM.09G001000

Identifier: PWY-6120
Pathway class: L-tyrosine Biosynthesis
Expected taxonomic range: Embryophyta; Fungi; Bacteria
References: PMID 12354106, 4206476, 4379953, 15171683, 2590341

Summary (from the reference record of this pathway):
General Background The three aromatic amino acids, L-tryptophan, L-tyrosine, and L-phenylalanine, derived from the common precursor chorismate, are constituents of proteins, and precursors of many plant secondary metabolites. Two steps are required for conversion of prephenate to L-tyrosine: a dehydrogenation/decarboxylation and a transamination. Two possible routes for this conversion are known. In the route described in tyrosine biosynthesis I the decarboxylation occurs first, resulting in the intermediate 4-hydroxyphenylpyruvate, followed by a transamination to L-tyrosine. In the second route, described here, transamination occurs first, resulting in formation of L-arogenate, which is subsequently decarboxylated to L-tyrosine. While the first route has been confirmed in many microorganisms, including E.coli and yeast, some other bacteria, including cyanobacteria, as well as many plants, employ the arogenate route [PMID 4206476, 3298985]. The two routes have been reported to co-exist in many microorganisms. In addition, the 4-hydroxyphenylpyruvate route cannot be completely ruled out for plants based on these facts: 1) early studies detected prephenate dehydrogenase activity in mung bean shoots [PMID 4379953]. 2) the Arabidopsis arogenate dehydrogenase TyrAAT2 presents a weak prephenate dehydrogenase activity [PMID 12354106], even though the high Km for prephenate and low specific activity of prephenate dehydrogenase reaction indicates the reaction is unlikely physiologically significant. Two types of arogenate dehydrogenase are known, that utilze either NADP+ or NAD+. These two types are described by the pathways tyrosine biosynthesis II and tyrosine biosynthesis III, respectively. About This Pathway The two key reactions in this pathway are catalyzed by the enzymes prephenate aminotransferase and arogenate dehydrogenase, respectively. Arogenate is the branch-point and the immediate precursor for the synthesis of both tyrosine and phenylalanine. Arogenate dehydrogenase is the key enzyme channeling arogenate towards tyrosine synthesis. Its activity is strongly feedback inhibited by tyrosine. The Arabidopsis arogenate dehydrogenase [PMID 12354106], as well as the enzyme from the cyanobacterium Synechocystis sp. PCC 6803 [PMID 15171683], are strictly NADP-dependent (see tyrosine biosynthesis II). The enzymes from maize and the actinobacterium Actinoplanes missouriensis [PMID 2590341] are strictly NAD-dependent.
